Organism: Cenchrus purpureus
Source: MapMan bin assignment (PLAZA 5.0)

Genes assigned to this bin (2):
- GWHGAORA006165
- GWHGAORA049710

MapMan bin: Protein modification > phosphorylation > protein kinase (Haspin)
Identifier: 18.4.11
Parent bin: Protein modification > phosphorylation
